# CDH2
Organism: Pan troglodytes

Receptors in cell-cell communication lists:
- ASTN1: listed by ConnectomeDB2025; inferred from the human pair; PMID 30262652
- CDH2: listed by ConnectomeDB2025; inferred from the human pair; PMID 12095980
- CDH4: listed by ConnectomeDB2025; inferred from the human pair; PMID 10662782
- KLRG1: listed by ConnectomeDB2025; inferred from the human pair; PMID 16461340, 19855082